# Multi-process regulation > Programmed Cell Death (PCD) system > PCD regulatory protein (CAD1)

Organism: Oropetium thomaeum
Source: MapMan bin assignment (PLAZA 5.0)

Genes assigned to this bin (1):
- Ot_Chr3_g12500

Identifier: 27.2.11
Parent bin: Multi-process regulation > Programmed Cell Death (PCD) system
